Pathway: Sulfur relay system - Mycobacterium pseudoshottsii
KEGG pathway mpse04122
Organism: Mycobacterium pseudoshottsii (Prokaryotes > Bacteria > Actinomycetota > Mycobacterium)
Projected from a reference pathway through KEGG orthologs, so not all of it need apply to this organism.
Class: Genetic Information Processing > Folding, sorting and degradation

Ubiquitin and ubiquitin-like proteins (Ubls) are signalling messengers that control many cellular functions, such as cell proliferation, apoptosis, and DNA repair. It is suggested that Ub-protein modification evolved from prokaryotic sulfurtransfer systems. Molybdenum cofactor (Moco) and thiamin are sulfur-containing cofactors whose biosynthesis includes a key sulfur transfer step that uses unique sulfur carrier proteins, MoaD and ThiS. Ubiquitin, MoaD, and ThiS are all structurally related proteins whose C-termini are activated through adenylation by homologous E1-like enzymes. s2T biosynthesis may share similar chemistry with Moco and thiamin synthesis. In Saccharomyces cerevisiae, Urm1 and Uba4 function as part of a ubl protein conjugation system, though they have sequence homology to bacterial sulfur-transfer enzymes and the ability to function in sulfur transfer.

Interactions and regulation (reference wiring, genes placed by orthology)
iscS activates sseB/cysA1.
cysO/moaD2 binds moeZ.
cysO/moaD2 activates moaE2.
iscS activates moeZ.

Genes
mnmA (MPSD_41510): tRNA-uridine 2-sulfurtransferase [K00566; EC 2.8.1.13]
sseB (MPSD_30220): thiosulfate/3-mercaptopyruvate sulfurtransferase [K01011; EC 2.8.1.1, 2.8.1.2]
cysA1 (MPSD_50510): thiosulfate/3-mercaptopyruvate sulfurtransferase [K01011; EC 2.8.1.1, 2.8.1.2]
thiS (MPSD_08340): sulfur carrier protein [K03154]
moaE2 (MPSD_48270): molybdopterin synthase catalytic subunit [K03635; EC 2.8.1.12]
cysO (MPSD_18130): sulfur-carrier protein [K03636]
moaD2 (MPSD_48250): sulfur-carrier protein [K03636]
moaC2 (MPSD_48290): cyclic pyranopterin monophosphate synthase [K03637; EC 4.6.1.17]
moaA2 (MPSD_48240): GTP 3',8-cyclase [K03639; EC 4.1.99.22]
iscS (MPSD_41520): cysteine desulfurase [K04487; EC 2.8.1.7]
mec (MPSD_18120): [CysO sulfur-carrier protein]-S-L-cysteine hydrolase [K21140; EC 3.13.1.6]
moeZ (MPSD_15370): sulfur-carrier protein adenylyltransferase/sulfurtransferase [K21147; EC 2.7.7.80, 2.7.7.-, 2.8.1.11, 2.8.1.-]
cysM (MPSD_47870): [CysO sulfur-carrier protein]-thiocarboxylate-dependent cysteine synthase [K21148; EC 2.5.1.113]
